Arginine and proline metabolism - Phosphitispora sp. TUW77
KEGG pathway phos00330
Organism: Phosphitispora sp. TUW77 (Prokaryotes > Bacteria > Clostridia > Phosphitispora)
Projected from a reference pathway through KEGG orthologs, so not all of it need apply to this organism.
Only part of this genome's gene assignments is listed here.
Class: Metabolism > Amino acid metabolism

[Proline biosynthesis, glutamate => proline (module M00015, complete in this genome)]
(1) L-Glutamate => L-Glutamyl 5-phosphate. ATP + L-Glutamate <=> ADP + L-Glutamyl 5-phosphate (R00239, EC 2.7.2.11). Catalysed by glutamate 5-kinase: proB (ABFY19_11095).
(2) L-Glutamyl 5-phosphate => L-Glutamate 5-semialdehyde. Reaction R03313.
(3) L-Glutamate 5-semialdehyde <=> (S)-1-Pyrroline-5-carboxylate. L-Glutamate 5-semialdehyde <=> (S)-1-Pyrroline-5-carboxylate + H2O (R03314). Non-enzymatic.
(4) (S)-1-Pyrroline-5-carboxylate <=> L-Proline. L-Proline + NADP+ <=> (S)-1-Pyrroline-5-carboxylate + NADPH + H+ (R01251, EC 1.5.1.2). Catalysed by pyrroline-5-carboxylate reductase: proC (ABFY19_10105).

[Polyamine biosynthesis, arginine => agmatine => putrescine => spermidine (module M00133, partly present)]
(1) L-Arginine => Agmatine. Reaction R00566.
(2) Agmatine => Putrescine. Reaction R01157.
(3) New starting compound: S-Adenosyl-L-methionine => S-Adenosylmethioninamine. S-Adenosyl-L-methionine + H+ <=> S-Adenosylmethioninamine + CO2 (R00178, EC 4.1.1.50). Catalysed by S-adenosylmethionine decarboxylase: speD (ABFY19_09720).
(4) S-Adenosylmethioninamine + Putrescine => Spermidine. S-Adenosylmethioninamine + Putrescine <=> 5'-Methylthioadenosine + Spermidine (R01920, EC 2.5.1.16). Catalysed by spermidine synthase: speE (ABFY19_07575), speE (ABFY19_08800).

[Further reactions]
* (S)-1-Pyrroline-5-carboxylate <=> L-Proline. L-Proline + NAD+ <=> (S)-1-Pyrroline-5-carboxylate + NADH + H+ (R01248, EC 1.5.1.2). Catalysed by pyrroline-5-carboxylate reductase: proC.
* N-Carbamoylputrescine => Putrescine. N-Carbamoylputrescine + H2O <=> Putrescine + CO2 + Ammonia (R01152, EC 3.5.1.53). Catalysed by N-carbamoylputrescine amidase: aguB (ABFY19_11970).
* L-1-Pyrroline-3-hydroxy-5-carboxylate => Hydroxyproline. Hydroxyproline + NAD+ <=> L-1-Pyrroline-3-hydroxy-5-carboxylate + NADH + H+ (R03291, EC 1.5.1.2). Catalysed by pyrroline-5-carboxylate reductase: proC.
* L-1-Pyrroline-3-hydroxy-5-carboxylate => Hydroxyproline. Hydroxyproline + NADP+ <=> L-1-Pyrroline-3-hydroxy-5-carboxylate + NADPH + H+ (R03293, EC 1.5.1.2). Catalysed by pyrroline-5-carboxylate reductase: proC.

[Modules complete in this genome]
* Proline biosynthesis, glutamate => proline (M00015)
